Organism: Shimwellia blattae DSM 4481 = NBRC 105725. Proteins placed by automatic annotation (unreviewed entries).

Sub-pathway: D-glucose from alpha,alpha-trehalose
Step 1 of 1: alpha,alpha-trehalase (EC 3.2.1.28). Genes: treF (EBL_c01580, I2B439)
  alpha,alpha-trehalose + H2O = alpha-D-glucose + beta-D-glucose [RHEA:32675]

Pathway: trehalose degradation (glycan degradation) in Shimwellia blattae DSM 4481 = NBRC 105725.
